C-type lectin receptor signaling pathway - Pezoporus occidentalis (night parrot)
KEGG pathway pocc04625
Organism: Pezoporus occidentalis (night parrot) (Eukaryotes > Animals > Birds > Psittaciformes)
Projected from a reference pathway through KEGG orthologs, so not all of it need apply to this organism.
Only part of this genome's gene assignments is listed here.
Class: Organismal Systems > Immune system

C-type lectin receptors (CLRs) are a large superfamily of proteins characterized by the presence of one or more C-type lectin-like domains (CTLDs). CLRs function as pattern-recognition receptors (PRRs) for pathogen-derived ligands in dendric cells, macrophages, neutrophils, etc., such as Dectin-1 and Dectin-2 for recognition of fungi-derived B-glucan and high mannose-type carbohydrates. Upon ligand binding, CLRs stimulate intracellular signaling cascades that induce the production of inflammatory cytokines and chemokines, consequently triggering innate and adaptive immunity to pathogens.

Interactions and regulation (reference wiring, genes placed by orthology):
Key: -> activation, -| inhibition, => induced expression, =| repressed expression, --- binding, -+- dissociation, ..> indirect effect, -/- lost interaction, ... state change.
KRAS/NRAS/MRAS -> RAF1
SYK -> PLCG2
SYK --- PTPN11/134164404 [PTPN11]
SYK -> MAP3K14 (phosphorylation, indirect effect)
PLCG2 -> D-myo-Inositol 1,4,5-trisphosphate; Diacylglycerol
D-myo-Inositol 1,4,5-trisphosphate -> ITPR1/ITPR2
MAP3K14 -> CHUK (phosphorylation)
CHUK -> NFKB2 (phosphorylation)
Calcium cation -> CALM2/CALML4/134171713 [CALM]
CALM2/CALML4/134171713 [CALM] -> PPP3CC group (PPP3CC, PPP3CB, PPP3CA, PPP3R1)
PPP3CC group -> NFATC1/NFATC3 (dephosphorylation)
NFATC1/NFATC3 => IL10; PTGS2
D-Mannose -> 134170021 [CLEC4L_M]
SYK -> CARD9
CARD9 --- BCL10
BCL10 --- MALT1/134167285 [MALT1]
PRKCD -> MAPK1
PRKCD -> CARD9 (phosphorylation)
MAPK1 -> Hydrogen peroxide/Hydroxyl radical (indirect effect)
the complex of CARD9 + BCL10 + MALT1/134167285 [MALT1] -> CHUK/IKBKB; MAPK13 group (MAPK13, MAPK14, MAPK12, MAPK11); MAPK8/MAPK10/MAPK9; MAPK1
MAPK1 -> JUN (phosphorylation)
MAPK8/MAPK10/MAPK9 -> JUN (phosphorylation)
MAPK13 group -> JUN (phosphorylation)
CHUK/IKBKB phosphorylates NFKBIA
NFKBIA -+- NFKB1
the complex of CARD9 + BCL10 + MALT1/134167285 [MALT1] -> CHUK/IKBKB; MAPK13 group; MAPK8/MAPK10/MAPK9; MAPK1
CHUK/IKBKB phosphorylates NFKBIA
NFKBIA -+- NFKB1
JUN => IL12B
NFKB1 => 134155049 [IL1B]; IL6; IL12B; IL10
L-Fucose -> 134170021 [CLEC4L_M]
ARHGEF12 -> KRAS/NRAS/MRAS; RHOA
RAF1 --- PLK3
SRC -> RAF1 (phosphorylation)
NFKB1 => IL6; IL10; IL12B
NFKB1 => IL6; 134155049 [IL1B]
Mycobacterial trehalose dimycolate -> 134161364 [CLEC4E]
D-Mannose -> 134161364 [CLEC4E]
the complex of CARD9 + BCL10 + MALT1/134167285 [MALT1] -> CHUK/IKBKB
the complex of CARD9 + BCL10 + MALT1/134167285 [MALT1] -> PIK3CA group (PIK3CA, PIK3CD, PIK3CB, PIK3R1, PIK3R3, PIK3R2) (indirect effect)
PIK3CA group -> AKT1/AKT3/AKT2 (indirect effect)
AKT1/AKT3/AKT2 -> MDM2 (phosphorylation)
CHUK/IKBKB phosphorylates NFKBIA
NFKBIA -+- NFKB1
NFKB1 => IL10
NFKB1 =| IL6; IL12B
MDM2 =| IL12B
the complex of CARD9 + BCL10 + MALT1/134167285 [MALT1] -> CHUK/IKBKB
NFKB1 => IL6; IL12B; 134155049 [IL1B]

Genes:
PIK3CA (134155599): phosphatidylinositol-4,5-bisphosphate 3-kinase catalytic subunit alpha/beta/delta [K00922; EC 2.7.1.153]
PIK3CD (134156362): phosphatidylinositol-4,5-bisphosphate 3-kinase catalytic subunit alpha/beta/delta [K00922; EC 2.7.1.153]
PIK3CB (134160838): phosphatidylinositol-4,5-bisphosphate 3-kinase catalytic subunit alpha/beta/delta [K00922; EC 2.7.1.153]
134171713: calmodulin [K02183]
CALM2 (134173231): calmodulin [K02183]
CALML4 (134176031): calmodulin [K02183]
NFKB1 (134173046): nuclear factor NF-kappa-B p105 subunit [K02580]
PIK3R1 (134160385): phosphoinositide-3-kinase regulatory subunit alpha/beta/delta [K02649]
PIK3R3 (134165835): phosphoinositide-3-kinase regulatory subunit alpha/beta/delta [K02649]
PIK3R2 (134168154): phosphoinositide-3-kinase regulatory subunit alpha/beta/delta [K02649]
PPP3CC (134162759): serine/threonine-protein phosphatase 2B catalytic subunit [K04348; EC 3.1.3.16]
PPP3CB (134166649): serine/threonine-protein phosphatase 2B catalytic subunit [K04348; EC 3.1.3.16]
PPP3CA (134173045): serine/threonine-protein phosphatase 2B catalytic subunit [K04348; EC 3.1.3.16]
RAF1 (134164591): RAF proto-oncogene serine/threonine-protein kinase [K04366; EC 2.7.11.1]
MAPK1 (134170228): mitogen-activated protein kinase 1/3 [K04371; EC 2.7.11.24]
MAPK8 (134157610): mitogen-activated protein kinase 8/9/10 (c-Jun N-terminal kinase) [K04440; EC 2.7.11.24]
MAPK10 (134166110): mitogen-activated protein kinase 8/9/10 (c-Jun N-terminal kinase) [K04440; EC 2.7.11.24]
MAPK9 (134173696): mitogen-activated protein kinase 8/9/10 (c-Jun N-terminal kinase) [K04440; EC 2.7.11.24]
MAPK13 (134167212): p38 MAP kinase [K04441; EC 2.7.11.24]
MAPK14 (134167214): p38 MAP kinase [K04441; EC 2.7.11.24]
MAPK12 (134171733): p38 MAP kinase [K04441; EC 2.7.11.24]
MAPK11 (134171735): p38 MAP kinase [K04441; EC 2.7.11.24]
MAPKAPK2 (134156964): mitogen-activated protein kinase-activated protein kinase 2 [K04443; EC 2.7.11.1]
NFATC1 (134163320): nuclear factor of activated T-cells, cytoplasmic 1 [K04446]
JUN (134165930): transcription factor AP-1 [K04448]
AKT1 (134168417): RAC serine/threonine-protein kinase [K04456; EC 2.7.11.1]
AKT3 (134173394): RAC serine/threonine-protein kinase [K04456; EC 2.7.11.1]
AKT2 (134174047): RAC serine/threonine-protein kinase [K04456; EC 2.7.11.1]
MAP3K14 (134168496): mitogen-activated protein kinase kinase kinase 14 [K04466; EC 2.7.11.25]
CHUK (134155655): inhibitor of nuclear factor kappa-B kinase subunit alpha [K04467; EC 2.7.11.10]
NFKB2 (134157626): nuclear factor of kappa light polypeptide gene enhancer in B-cells 2 [K04469]
RHOA (134159571): Ras homolog gene family, member A [K04513]
134155049: interleukin 1 beta [K04519]
NFKBIA (134166071): NF-kappa-B inhibitor alpha [K04734]
ITPR1 (134169639): inositol 1,4,5-triphosphate receptor type 1 [K04958]
ITPR2 (134172058): inositol 1,4,5-triphosphate receptor type 2 [K04959]
IL6 (134162697): interleukin 6 [K05405]
IL12B (134156863): interleukin 12B [K05425]
IL10 (134156969): interleukin 10 [K05443]
SRC (134175889): tyrosine-protein kinase Src [K05704; EC 2.7.10.2]
SYK (134159159): spleen tyrosine kinase [K05855; EC 2.7.10.2]
PLCG2 (134163460): phosphatidylinositol phospholipase C, gamma-2 [K05859; EC 3.1.4.11]
PRKCD (134159391): novel protein kinase C delta type [K06068; EC 2.7.11.13]
PPP3R1 (134159807): serine/threonine-protein phosphatase 2B regulatory subunit [K06268]
134170021: C-type lectin domain family 4 member L/M [K06563]
MDM2 (134161138): E3 ubiquitin-protein ligase Mdm2 [K06643; EC 2.3.2.27]
IKBKB (134169145): inhibitor of nuclear factor kappa-B kinase subunit beta [K07209; EC 2.7.11.10]
PTPN11 (134161821): tyrosine-protein phosphatase non-receptor type 11 [K07293; EC 3.1.3.48]
134164404: tyrosine-protein phosphatase non-receptor type 11 [K07293; EC 3.1.3.48]
BCL10 (134157529): B-cell CLL/lymphoma 10 [K07368]
134167285: mucosa-associated lymphoid tissue lymphoma translocation protein 1 [K07369; EC 3.4.22.-]
MALT1 (134169097): mucosa-associated lymphoid tissue lymphoma translocation protein 1 [K07369; EC 3.4.22.-]
ARHGEF12 (134163074): Rho guanine nucleotide exchange factor 12 [K07532]
KRAS (134172044): GTPase KRas [K07827]
NRAS (134157089): GTPase NRas [K07828]
MRAS (134157799): Ras-related protein M-Ras [K07831]
CYLD (134164885): ubiquitin carboxyl-terminal hydrolase CYLD [K08601; EC 3.4.19.12]
134167853: ubiquitin carboxyl-terminal hydrolase CYLD [K08601; EC 3.4.19.12]
PLK3 (134165804): polo-like kinase 3 [K08862; EC 2.7.11.21]
134161364: C-type lectin domain family 4 member E [K10059]
STAT1 (134159263): signal transducer and activator of transcription 1 [K11220]
PTGS2 (134157391): prostaglandin-endoperoxide synthase 2 [K11987; EC 1.14.99.1]
CARD9 (134175321): caspase recruitment domain-containing protein 9 [K12794]
NFATC3 (134158832): nuclear factor of activated T-cells, cytoplasmic 3 [K17333]
